Organism: Bellilinea caldifistulae. Proteins placed by automatic annotation (unreviewed entries).

Sub-pathway: D-alanine from L-alanine
Step 1 of 1: alanine racemase (EC 5.1.1.1). Genes: AC812_12960 (A0A0P6X3B3)
  L-alanine = D-alanine [RHEA:20249]

Pathway: D-alanine biosynthesis (amino-acid biosynthesis) in Bellilinea caldifistulae.
